LPS lipid A biosynthesis in Companilactobacillus paralimentarius DSM 13238 = JCM 10415

Class: Bacterial outer membrane biogenesis. Proteins placed by automatic annotation (unreviewed entries).

Member: UDP-N-acetylglucosamine diphosphorylase (EC 2.7.7.23); glucosamine-1-phosphate N-acetyltransferase (EC 2.3.1.157). Genes: glmU (FD33_GL000767, A0A0R1PAD1)
  N-acetyl-alpha-D-glucosamine 1-phosphate + UTP + H(+) = UDP-N-acetyl-alpha-D-glucosamine + diphosphate [RHEA:13509]
  alpha-D-glucosamine 1-phosphate + acetyl-CoA = N-acetyl-alpha-D-glucosamine 1-phosphate + CoA + H(+) [RHEA:13725]
